A KEGG organism pathway
Organism: Aeromonas oralensis (Prokaryotes > Bacteria > other Gammaproteobacteria > Aeromonas)
Projected from a reference pathway through KEGG orthologs, so not all of it need apply to this organism.
Only part of this genome's gene assignments is listed here.

Reaction sequence 1 (genes listed for only part of it)
(1) D-Glyceraldehyde 3-phosphate + Pyruvate <=> 1-Deoxy-D-xylulose 5-phosphate. Reaction R05636.
(2) 1-Deoxy-D-xylulose 5-phosphate => 2-C-Methyl-D-erythritol 4-phosphate. 2-C-Methyl-D-erythritol 4-phosphate + NADP+ <=> 1-Deoxy-D-xylulose 5-phosphate + NADPH + H+ (R05688, EC 1.1.1.267). Catalysed by 1-deoxy-D-xylulose-5-phosphate reductoisomerase: ispC (ACPDZI_05655).
(3) 2-C-Methyl-D-erythritol 4-phosphate => 4-(Cytidine 5'-diphospho)-2-C-methyl-D-erythritol. Reaction R05633.
(4) 4-(Cytidine 5'-diphospho)-2-C-methyl-D-erythritol => 2-Phospho-4-(cytidine 5'-diphospho)-2-C-methyl-D-erythritol. 4-(Cytidine 5'-diphospho)-2-C-methyl-D-erythritol + ATP <=> 2-Phospho-4-(cytidine 5'-diphospho)-2-C-methyl-D-erythritol + ADP (R05634, EC 2.7.1.148). Catalysed by 4-diphosphocytidyl-2-C-methyl-D-erythritol kinase: ispE (ACPDZI_16170).
(5) 2-Phospho-4-(cytidine 5'-diphospho)-2-C-methyl-D-erythritol => 2-C-Methyl-D-erythritol 2,4-cyclodiphosphate. 2-Phospho-4-(cytidine 5'-diphospho)-2-C-methyl-D-erythritol <=> 2-C-Methyl-D-erythritol 2,4-cyclodiphosphate + CMP (R05637, EC 4.6.1.12). Catalysed by 2-C-methyl-D-erythritol 2,4-cyclodiphosphate synthase: ispF (ACPDZI_03895).
(6) 2-C-Methyl-D-erythritol 2,4-cyclodiphosphate => 1-Hydroxy-2-methyl-2-butenyl 4-diphosphate. 2-C-Methyl-D-erythritol 2,4-cyclodiphosphate + 2 Reduced ferredoxin <=> 1-Hydroxy-2-methyl-2-butenyl 4-diphosphate + H2O + 2 Oxidized ferredoxin (R08689, EC 1.17.7.1). Catalysed by (E)-4-hydroxy-3-methylbut-2-enyl-diphosphate synthase: ispG (ACPDZI_08815). Alternatively: 1-Hydroxy-2-methyl-2-butenyl 4-diphosphate + H2O + Oxidized flavodoxin <=> 2-C-Methyl-D-erythritol 2,4-cyclodiphosphate + Reduced flavodoxin (R10859, EC 1.17.7.3). Catalysed by (E)-4-hydroxy-3-methylbut-2-enyl-diphosphate synthase: ispG.
(7) 1-Hydroxy-2-methyl-2-butenyl 4-diphosphate => Isopentenyl diphosphate. Reaction R05884.
(8) Isopentenyl diphosphate <=> Dimethylallyl diphosphate. Reaction R01123.

Reaction sequence 2 (genes listed for only part of it)
(1) Dimethylallyl diphosphate + Isopentenyl diphosphate => Geranyl diphosphate. Dimethylallyl diphosphate + Isopentenyl diphosphate <=> Diphosphate + Geranyl diphosphate (R01658, EC 2.5.1.1). Catalysed by farnesyl diphosphate synthase: ispA (ACPDZI_17040).
(2) Geranyl diphosphate + Isopentenyl diphosphate => trans,trans-Farnesyl diphosphate. Geranyl diphosphate + Isopentenyl diphosphate <=> Diphosphate + trans,trans-Farnesyl diphosphate (R02003, EC 2.5.1.10). Catalysed by farnesyl diphosphate synthase: ispA.
(3) trans,trans-Farnesyl diphosphate + Isopentenyl diphosphate => Geranylgeranyl diphosphate. Reaction R02061.

Further reactions
trans,trans-Farnesyl diphosphate => di-trans,poly-cis-Undecaprenyl diphosphate. trans,trans-Farnesyl diphosphate + 8 Isopentenyl diphosphate <=> di-trans,poly-cis-Undecaprenyl diphosphate + 8 Diphosphate (R06447, EC 2.5.1.31). Catalysed by undecaprenyl diphosphate synthase: uppS (ACPDZI_05645).

Name of this pathway: Terpenoid backbone biosynthesis - Aeromonas oralensis
KEGG pathway aoj00900
Class: Metabolism > Metabolism of terpenoids and polyketides
